Organism: Penicillium nordicum. Proteins placed by automatic annotation (unreviewed entries).

Sub-pathway: 2-oxobutanoate from L-threonine
Step 1 of 1: threonine ammonia-lyase (EC 4.3.1.19). Genes: ACN38_g6904 (A0A0M8NZT6)
  L-threonine = 2-oxobutanoate + NH4(+) [RHEA:22108]

Sub-pathway: L-isoleucine from 2-oxobutanoate
Step 1 of 4: acetolactate synthase (EC 2.2.1.6). Genes: ACN38_g4765 (A0A0M8P2X3)
  2 pyruvate + H(+) = (2S)-2-acetolactate + CO2 [RHEA:25249]
Step 2 of 4: ketol-acid reductoisomerase (NADP(+)) (EC 1.1.1.86); ketol-acid reductoisomerase [NAD(P)(+)] (EC 1.1.1.383). Genes: ACN38_g1819 (A0A0M8PES6)
  (2R)-2,3-dihydroxy-3-methylbutanoate + NADP(+) = (2S)-2-acetolactate + NADPH + H(+) [RHEA:22068]
  (2R,3R)-2,3-dihydroxy-3-methylpentanoate + NADP(+) = (S)-2-ethyl-2-hydroxy-3-oxobutanoate + NADPH + H(+) [RHEA:13493]
Step 3 of 4: dihydroxy-acid dehydratase (EC 4.2.1.9). Genes: ACN38_g8912 (A0A0M8NVH4), ACN38_g158 (A0A0M9WL41)
  (2R)-2,3-dihydroxy-3-methylbutanoate = 3-methyl-2-oxobutanoate + H2O [RHEA:24809]
  (2R,3R)-2,3-dihydroxy-3-methylpentanoate = (S)-3-methyl-2-oxopentanoate + H2O [RHEA:27694]

Not placed at a step:
Other members. Genes: ACN38_g4433 (A0A0M8P3F2)

Pathway: L-isoleucine biosynthesis (amino-acid biosynthesis) in Penicillium nordicum.
